Glycolysis / Gluconeogenesis in Domibacillus antri XD80
Subsystem of EMBL GEMs Domibacillus antri XD80, a genome-scale metabolic model of Domibacillus antri XD80. It holds 20 reactions and 27 genes.
The model file names no subsystems; reactions are grouped by the subsystem or pathway that their identifiers have in BiGG, VMH, KEGG or MetaCyc, so a group may be only a fragment of its pathway.

1. Alcohol dehydrogenase (ethanol, NADP) (ALCD2y), EC 1.1.1.1, 1.1.1.184, 1.1.1.2
   Ethanol + NADP+ ⇌ Acetaldehyde + H+ + NADPH  (cytosol)
   Genes: WP_075397276.1 or WP_075398498.1

2. Enolase (ENO), EC 4.2.1.11
   D-Glycerate 2-phosphate ⇌ H2O + Phosphoenolpyruvate  (cytosol)
   Genes: WP_075396785.1

3. Pyruvate kinase (PYK), EC 2.7.1.40
   ADP + H+ + Phosphoenolpyruvate → ATP + Pyruvate  (cytosol)
   Genes: WP_075398291.1

4. L-lactate dehydrogenase (LDH_L), EC 1.1.1.27
   L-Lactate + NAD+ ⇌ H+ + NADH + Pyruvate  (cytosol)
   Genes: WP_075399205.1

5. Pyruvate dehydrogenase (PDH), EC 2.3.1.12
   CoA + NAD+ + Pyruvate → Acetyl-CoA + CO2 + NADH  (cytosol)
   Genes: (WP_075396996.1 and WP_075398546.1 and WP_075398548.1) or (WP_075398546.1 and WP_075398547.1 and WP_075398548.1 and WP_075398549.1)

6. Pyruvate-ferredoxin oxidoreductase (POR_syn), EC 1.2.7.1, 1.2.7.11
   CoA + Pyruvate + 2 Oxidized ferredoxin → Acetyl-CoA + CO2 + H+ + 2 Reduced ferredoxin  (cytosol)

7. Glycine-cleavage complex (GCCc), EC 1.8.1.4
   NAD+ + Dihydrolipolprotein → H+ + NADH + Lipoylprotein  (cytosol)
   Genes: WP_075398546.1

8. Phosphoglycerate mutase (PGM), EC 5.4.2.12
   D-Glycerate 2-phosphate ⇌ 3-Phospho-D-glycerate  (cytosol)
   Genes: WP_075398894.1

9. Fructose-bisphosphate aldolase (FBA), EC 4.1.2.13
   D-Fructose 1,6-bisphosphate ⇌ Dihydroxyacetone phosphate + Glyceraldehyde 3-phosphate  (cytosol)
   Genes: WP_075396713.1 or WP_075397005.1

10. Triose-phosphate isomerase (TPI), EC 5.3.1.1
   Dihydroxyacetone phosphate ⇌ Glyceraldehyde 3-phosphate  (cytosol)
   Genes: WP_075396787.1

11. Glyceraldehyde-3-phosphate dehydrogenase (GAPD), EC 1.2.1.59
   Glyceraldehyde 3-phosphate + NAD+ + Phosphate ⇌ 3-Phospho-D-glyceroyl phosphate + H+ + NADH  (cytosol)
   Genes: WP_075396789.1

12. Glyceraldehyde-3-phosphate dehydrogenase (NAD(P)+) (phosphorylating) (GAPDi_nadp), EC 1.2.1.59
   3-Phospho-D-glyceroyl phosphate + H+ + NADPH → Glyceraldehyde 3-phosphate + NADP+ + Phosphate  (cytosol)
   Genes: WP_075398279.1

13. Fructose-bisphosphatase (FBP), EC 3.1.3.11
   D-Fructose 1,6-bisphosphate + H2O → D-Fructose 6-phosphate + Phosphate  (cytosol)
   Genes: WP_075397002.1 or WP_075398844.1

14. Phosphofructokinase (PFK), EC 2.7.1.11
   ATP + D-Fructose 6-phosphate → ADP + D-Fructose 1,6-bisphosphate + H+  (cytosol)
   Genes: WP_075398292.1

15. Glucose-6-phosphate isomerase (PGI), EC 5.3.1.9
   D-Glucose 6-phosphate ⇌ D-Fructose 6-phosphate  (cytosol)
   Genes: WP_075397277.1

16. Glucose-6-phosphate phosphatase (G6PP), EC 3.1.3.9
   D-Glucose 6-phosphate + H2O → D-Glucose + Phosphate  (cytosol)
   Genes: WP_075399758.1

17. Hexokinase (D-glucose:ATP) (HEX1), EC 2.7.1.2
   ATP + D-Glucose → ADP + D-Glucose 6-phosphate + H+  (cytosol)
   Genes: WP_075397650.1

18. Glycogen phosphorylase (GLCP)
   Glycogen + Phosphate → D-Glucose 1-phosphate  (cytosol)
   Genes: WP_075399297.1

19. Glucose-1-phosphate adenylyltransferase (GLGC), EC 2.7.7.27
   ATP + D-Glucose 1-phosphate + H+ → ADPglucose + Diphosphate  (cytosol)
   Genes: WP_075399299.1 or WP_075399300.1

20. Glycogen synthase (ADPGlc) (GLCS1), EC 2.4.1.21
   ADPglucose → ADP + Glycogen + H+  (cytosol)
   Genes: WP_075397513.1 or WP_075399298.1

Genes: WP_075397276.1, WP_075398498.1, WP_075396785.1, WP_075396713.1, WP_075397005.1, WP_075397002.1, WP_075398844.1, WP_075399758.1, WP_075396789.1, WP_075398279.1, WP_075398546.1, WP_075399297.1, WP_075397513.1, WP_075399298.1, WP_075399299.1, WP_075399300.1, WP_075397650.1, WP_075399205.1, WP_075396996.1, WP_075398548.1, WP_075398547.1, WP_075398549.1, WP_075398292.1, WP_075397277.1, WP_075398894.1, WP_075398291.1, WP_075396787.1